Lipid IV(A) biosynthesis in Pseudomonas aeruginosa

Class: Glycolipid biosynthesis. Proteins placed by automatic annotation (unreviewed entries).

Sub-pathway: lipid IV(A) from (3R)-3-hydroxytetradecanoyl-[acyl-carrier-protein] and UDP-N-acetyl-alpha-D-glucosamine
Step 1 of 6: acyl-[acyl-carrier-protein]--UDP-N-acetylglucosamine O-acyltransferase (EC 2.3.1.129). Genes: lpxA (ALP65_01782, A0A069Q726)
  a (3R)-hydroxyacyl-[ACP] + UDP-N-acetyl-alpha-D-glucosamine = a UDP-3-O-[(3R)-3-hydroxyacyl]-N-acetyl-alpha-D-glucosamine + holo-[ACP] [RHEA:67812]
